A KEGG organism pathway
Organism: Candidatus Nanopelagicus hibericus (Prokaryotes > Bacteria > Actinomycetota > Nanopelagicus)
Genes are placed on KEGG's reference pathway by orthology. The organism may not use every step.
Only part of this genome's gene assignments is listed here.

Reactions
  Glycine <=> L-Serine. 5,10-Methylenetetrahydrofolate + Glycine + H2O <=> Tetrahydrofolate + L-Serine (R00945, EC 2.1.2.1). Catalysed by glycine hydroxymethyltransferase: B1s21160_04890.

Name of this pathway: Cyanoamino acid metabolism - Candidatus Nanopelagicus hibericus
KEGG pathway nhi00460
Class: Metabolism > Metabolism of other amino acids
